Organism: Aeromicrobium erythreum AR18, genome GCF_001509405.1 (Actinomycetota); 8 of 12 orthologous groups of one pathway present.

- ribA, GTP cyclohydrolase II (COG0807; EC 3.5.4.25): Aeryth_RS08385 (WP_067857167.1, 426 aa)
- RibD1, Diaminohydroxyphosphoribosylaminopyrimidine deaminase (COG0117; EC 3.5.4.26): Aeryth_RS08375 (WP_067857163.1, 345 aa)
- RibD2, 5-amino-6-(5-phosphoribosylamino)uracil reductase (COG1985; EC 1.1.1.193): Aeryth_RS08375 (WP_067857163.1, 345 aa), Aeryth_RS10075 (WP_067858032.1, 219 aa)
- RibB, 3,4-dihydroxy-2-butanone 4-phosphate synthase (COG0108; EC 4.1.99.12): Aeryth_RS08385 (WP_067857167.1, 426 aa)
- RibE, 6,7-dimethyl-8-ribityllumazine synthase (COG0054; EC 2.5.1.78): Aeryth_RS08390 (WP_067857170.1, 159 aa)
- RibC, Riboflavin synthase (COG0307; EC 2.5.1.9): Aeryth_RS08380 (WP_067857165.1, 208 aa)
- RibF1, FAD synthase (COG0196; EC 2.7.7.2): Aeryth_RS07650 (WP_067856742.1, 318 aa)
- RibL, FAD synthase (COG0615; EC 2.7.7.2): Aeryth_RS13295 (WP_236749743.1, 149 aa)
Not found in this genome: gch3 (COG2429), ArfB (COG1402), RibCA (COG1731), RifK (COG1339)

Pathway or system: Riboflavin/FAD biosynthesis.
